# beta-Alanine metabolism - Paraperibacillus marinus
KEGG pathway pmaf00410
Organism: Paraperibacillus marinus (Prokaryotes > Bacteria > Bacilli > Paraperibacillus)
Derived from the reference map by orthology, which does not show that the pathway is active here.
Only part of this genome's gene assignments is listed here.
Class: Metabolism > Metabolism of other amino acids

## Reactions
- beta-Alanine => Pantothenate. ATP + (R)-Pantoate + beta-Alanine <=> AMP + Diphosphate + Pantothenate (R02473, EC 6.3.2.1). Catalysed by pantoate--beta-alanine ligase: panC (V1498_08105).
- L-Aspartate => beta-Alanine. L-Aspartate <=> beta-Alanine + CO2 (R00489, EC 4.1.1.11). Catalysed by aspartate 1-decarboxylase: panD (V1498_08110).
